Gut microbiome atlas model msp_0523: Aminoacyl-tRNA biosynthesis
Organism: unclassified Alistipes (metagenomic species pangenome msp_0523)
18 reactions.
The model file names no subsystems; reactions are grouped by the subsystem or pathway that their identifiers have in BiGG, VMH, KEGG or MetaCyc, so a group may be only a fragment of its pathway.

- ATP + H+ + L-Tyrosine + tRNA(Tyr) -> PPi + AMP + L-Tyrosyl-tRNA(Tyr) in the cytosol. L-Tyrosine:tRNA(Tyr) ligase (AMP-forming) (EC 6.1.1.1), no gene assigned.
- ATP + L-Alanine + H+ + tRNA(Ala) -> PPi + AMP + L-Alanyl-tRNA in the cytosol. L-Alanine:tRNA(Ala) ligase (AMP-forming) (EC 6.1.1.7), no gene assigned.
- ATP + L-Arginine + H+ + tRNA(Arg) -> PPi + AMP + L-Arginyl-tRNA in the cytosol. L-Arginine:tRNA(Arg) ligase (AMP-forming) (EC 6.1.1.19), no gene assigned.
- ATP + H+ + L-Asparagine + tRNA(Asn) -> PPi + AMP + Asn-tRNA(Asn) in the cytosol. L-Asparagine:tRNA(Asn) ligase (AMP-forming) (EC 6.1.1.22), no gene assigned.
- ATP + H+ + L-Cysteine + tRNA(Cys) -> PPi + AMP + L-Cysteinyl-tRNA(Cys) in the cytosol. L-Cysteine:tRNA(Cys) ligase (AMP-forming) (EC 6.1.1.16), no gene assigned.
- ATP + L-Glutamine + H+ + tRNA(Gln) -> PPi + AMP + Gln-tRNA(Gln) in the cytosol. L-Glutamine:tRNA(Gln) ligase (AMP-forming) (EC 6.1.1.18), no gene assigned.
- ATP + Glycine + H+ + tRNA(Gly) -> PPi + AMP + Glycyl-tRNA(Gly) in the cytosol. Glycine:tRNA(Gly) ligase (AMP-forming) (EC 6.1.1.14), no gene assigned.
- ATP + H+ + L-Histidine + tRNA(His) -> PPi + AMP + L-Histidyl-tRNA(His) in the cytosol. L-Histidine:tRNA(His) ligase (AMP-forming) (EC 6.1.1.21), no gene assigned.
- ATP + H+ + L-Isoleucine + tRNA(Ile) -> PPi + AMP + L-Isoleucyl-tRNA(Ile) in the cytosol. L-Isoleucine:tRNA(Ile) ligase (AMP-forming) (EC 6.1.1.5), no gene assigned.
- ATP + H+ + L-Leucine + tRNA(Leu) -> PPi + AMP + L-Leucyl-tRNA in the cytosol. L-Leucine:tRNA(Leu) ligase (AMP-forming) (EC 6.1.1.4), no gene assigned.
- ATP + L-Methionine + H+ + tRNA(Met) -> PPi + AMP + L-Methionyl-tRNA in the cytosol. L-Methionine:tRNAMet ligase (AMP-forming) (EC 6.1.1.10), no gene assigned.
- ATP + L-Phenylalanine + H+ + tRNA(Phe) -> PPi + AMP + L-Phenylalanyl-tRNA(Phe) in the cytosol. L-Phenylalanine:tRNA(Ala) ligase (AMP-forming) (EC 6.1.1.20), no gene assigned.
- ATP + H+ + L-Proline + tRNA(Pro) -> PPi + AMP + L-Prolyl-tRNA(Pro) in the cytosol. L-Proline:tRNA(Pro) ligase (AMP-forming) (EC 6.1.1.15), no gene assigned.
- ATP + L-Serine + tRNA(Ser) -> PPi + AMP + L-Seryl-tRNA(Ser) in the cytosol. L-Serine:tRNA(Ser) ligase (AMP-forming) (EC 6.1.1.11), no gene assigned.
- ATP + L-Threonine + tRNA(Thr) -> PPi + AMP + L-Threonyl-tRNA(Thr) in the cytosol. L-Threonine:tRNA(Thr) ligase (AMP-forming) (EC 6.1.1.3), no gene assigned.
- ATP + L-Tryptophan + H+ + tRNA(Trp) -> PPi + AMP + L-Tryptophanyl-tRNA(Trp) in the cytosol. L-Tryptophan -tRNA(Trp) ligase (AMP-forming) (EC 6.1.1.2), no gene assigned.
- ATP + H+ + L-Valine + tRNA(Val) -> PPi + AMP + L-Valyl-tRNA(Val) in the cytosol. L-Valine:tRNAVal ligase (AMP-forming) (EC 6.1.1.9), no gene assigned.
- ATP + L-Aspartate + H+ + tRNA(Asp) -> PPi + AMP + L-Aspartyl-tRNA(Asp) in the cytosol. L-Aspartate:tRNA(Asp) ligase (AMP-forming) (EC 6.1.1.12, 6.1.1.23), no gene assigned.